UMP biosynthesis via de novo pathway in Desulforhopalus singaporensis

Class: Pyrimidine metabolism. Proteins placed by automatic annotation (unreviewed entries).

Sub-pathway: (S)-dihydroorotate from bicarbonate
Step 1 of 3: carbamoyl-phosphate synthase (glutamine-hydrolyzing) (EC 6.3.5.5); glutaminase (EC 3.5.1.2). Genes: carA (SAMN05660330_01364, A0A1H0NFC3)
  hydrogencarbonate + L-glutamine + 2 ATP + H2O = carbamoyl phosphate + L-glutamate + 2 ADP + phosphate + 2 H(+) [RHEA:18633]
  L-glutamine + H2O = L-glutamate + NH4(+) [RHEA:15889]
Step 1 of 3: carbamoyl-phosphate synthase (glutamine-hydrolyzing) (EC 6.3.5.5); carbamoyl-phosphate synthase (ammonia) (EC 6.3.4.16). Genes: carB (SAMN05660330_01365, A0A1H0NFG4)
  hydrogencarbonate + L-glutamine + 2 ATP + H2O = carbamoyl phosphate + L-glutamate + 2 ADP + phosphate + 2 H(+) [RHEA:18633]
  hydrogencarbonate + NH4(+) + 2 ATP = carbamoyl phosphate + 2 ADP + phosphate + 2 H(+) [RHEA:18029]
Step 2 of 3: aspartate carbamoyltransferase (EC 2.1.3.2). Genes: pyrB (SAMN05660330_02647, A0A1H0SDJ4)
  carbamoyl phosphate + L-aspartate = N-carbamoyl-L-aspartate + phosphate + H(+) [RHEA:20013]
Step 3 of 3: dihydroorotase (EC 3.5.2.3). Genes: pyrC (SAMN05660330_02646, A0A1H0SDL1), pyrC (SAMN05660330_03079, A0A1H0TH84)
  (S)-dihydroorotate + H2O = N-carbamoyl-L-aspartate + H(+) [RHEA:24296]

Sub-pathway: UMP from orotate
Step 1 of 2: orotate phosphoribosyltransferase (EC 2.4.2.10). Genes: pyrE (SAMN05660330_01465, A0A1H0NVL2)
  orotidine 5'-phosphate + diphosphate = orotate + 5-phospho-alpha-D-ribose 1-diphosphate [RHEA:10380]
Step 2 of 2: orotidine-5'-phosphate decarboxylase (EC 4.1.1.23). Genes: pyrF (SAMN05660330_00577, A0A1H0KPM5)
  orotidine 5'-phosphate + H(+) = UMP + CO2 [RHEA:11596]

Not placed at a step:
Member. Genes: pyrD (SAMN05660330_01328, A0A1H0NAY7)
  (S)-dihydroorotate + A = orotate + AH2 [RHEA:18073]
